(R)-pantothenate biosynthesis in Marixanthomonas ophiurae

Class: Cofactor biosynthesis. Proteins placed by automatic annotation (unreviewed entries).

Sub-pathway: (R)-pantoate from 3-methyl-2-oxobutanoate
Step 1 of 2: 3-methyl-2-oxobutanoate hydroxymethyltransferase (EC 2.1.2.11). Genes: panB (DZ858_11770, A0A3E1Q702)
  (6R)-5,10-methylene-5,6,7,8-tetrahydrofolate + 3-methyl-2-oxobutanoate + H2O = 2-dehydropantoate + (6S)-5,6,7,8-tetrahydrofolate [RHEA:11824]

Sub-pathway: beta-alanine from L-aspartate
Step 1 of 1: aspartate 1-decarboxylase (EC 4.1.1.11). Genes: panD (DZ858_05405, A0A3E1QBK1)
  L-aspartate + H(+) = beta-alanine + CO2 [RHEA:19497]

Sub-pathway: (R)-pantothenate from (R)-pantoate and beta-alanine
Step 1 of 1: pantoate--beta-alanine ligase (AMP-forming) (EC 6.3.2.1). Genes: panC (DZ858_05410, A0A3E1QBH5)
  (R)-pantoate + beta-alanine + ATP = (R)-pantothenate + AMP + diphosphate + H(+) [RHEA:10912]
